Organism: Mus musculus

Inferred computationally, by protein orthology, from the curated human pathway; names of forms and residue numbers follow that pathway's proteins.

Steps, following the curated links (steps without a link are placed after those that make their inputs):

Reaction 1: Oxidation of cysteine to cystine in Proinsulin
Equation: Homologues of INS(25-110) + HC53,56-P4HB -> Homologues of 6xHC-INS(25-110) + P4HB
Compartment: endoplasmic reticulum lumen
Enzyme or catalyst: HC53,56-P4HB, protein-disulfide reductase activity
Where:
  Homologues of INS(25-110) = any of Ins1(25-110), Ins2(25-110)
  HC53,56-P4HB: with L-cystine (cross-link) at 53
  Homologues of 6xHC-INS(25-110) = any of 6xHC-INS(25-110) (Ins1), 6xHC-INS(25-110) (Ins2)
  6xHC-INS(25-110) (Ins1): with L-cystine (cross-link) at 31, L-cystine (cross-link) at 43, L-cystine (cross-link) at 95
  6xHC-INS(25-110) (Ins2): with L-cystine (cross-link) at 31, L-cystine (cross-link) at 43, L-cystine (cross-link) at 95
PMID: 25091901, 31184304, 21308844
Leads to: step 3, step 2

Reaction 2: Proinsulin translocates from the endoplasmic reticulum to the Golgi
Equation: Homologues of 6xHC-INS(25-110) [endoplasmic reticulum lumen] -> Homologues of 6xHC-INS(25-110) [Golgi lumen]
PMID: 9631292, 3896518
Leads to: step 6

Reaction 3: ERO1B oxidizes P4HB
Equation: P4HB + O2 -> HC53,56-P4HB + H2O2
Compartment: endoplasmic reticulum lumen
Enzyme or catalyst: ERO1B, protein-disulfide reductase activity
PMID: 11707400, 25091901, 21091435, 16407158, 20308425, 21145486

Reaction 4: ZnT8 transports zinc into the Golgi apparatus
Equation: 2 H+ [Golgi lumen] + Zn2+ [cytosol] -> 2 H+ [cytosol] + Zn2+ [Golgi lumen]
Enzyme or catalyst: SLC30A8 dimer [Golgi membrane], zinc ion transmembrane transporter activity
Where:
  SLC30A8 dimer = complex of 2 Slc30a8
PMID: 32723473, 21713314, 16984975, 33485965, 15331542
Follows, from another pathway: SLC39A1-4 transports Zn2+ from extracellular region to cytosol; ZIP6 and ZIP14 mediate zinc influx into cells; ZIP7 mediates zinc efflux from the endoplasmic reticulum; ZIP8 mediates zinc influx into cells
Leads to: step 6

Reaction 5: ZnT5 transports zinc into the golgi apparatus
Equation: Zn2+ [cytosol] -> Zn2+ [Golgi lumen]
Enzyme or catalyst: SLC30A5 dimer [Golgi membrane], zinc ion transmembrane transporter activity
Where:
  SLC30A5 dimer = complex of 2 Slc30a5
PMID: 11904301, 21713314, 33485965
Follows, from another pathway: SLC39A1-4 transports Zn2+ from extracellular region to cytosol; ZIP6 and ZIP14 mediate zinc influx into cells; ZIP7 mediates zinc efflux from the endoplasmic reticulum; ZIP8 mediates zinc influx into cells
Leads to: step 6

Reaction 6: Proinsulin binds zinc and calcium forming Proinsulin:zinc:calcium
Equation: Ca2+ + 2 Zn2+ + 6 Homologues of 6xHC-INS(25-110) -> 6xProinsulin:2xZn2+:1xCa2+
Compartment: Golgi lumen
Where:
  6xProinsulin:2xZn2+:1xCa2+ = complex of Ca2+, 2 Zn2+, 6 Homologues of 6xHC-INS(25-110)
PMID: 14704853, 9631292, 16158220, 2669954, 10521251
Leads to: step 7

Reaction 7: Proinsulin:Zinc:Calcium complex translocates to immature secretory granule
Equation: 6xProinsulin:2xZn2+:1xCa2+ [Golgi lumen] -> 6xProinsulin:2xZn2+:1xCa2+ [secretory granule lumen]
PMID: 9631292, 3896518

Reaction 8: ZnT5 transports zinc into secretory granules in pancreatic beta cells
Equation: Zn2+ [cytosol] -> Zn2+ [secretory granule lumen]
Enzyme or catalyst: Slc30a5 [secretory granule membrane], zinc ion transmembrane transporter activity
PMID: 11904301
Follows, from another pathway: SLC39A1-4 transports Zn2+ from extracellular region to cytosol; ZIP6 and ZIP14 mediate zinc influx into cells; ZIP7 mediates zinc efflux from the endoplasmic reticulum; ZIP8 mediates zinc influx into cells

Reaction 9: SLC30A8 transports Zn2+ from cytosol to secretory granule
Equation: Zn2+ [cytosol] + 2 H+ [secretory granule lumen] -> 2 H+ [cytosol] + Zn2+ [secretory granule lumen]
Enzyme or catalyst: Slc30a8 [secretory granule membrane], zinc ion transmembrane transporter activity
PMID: 32723473, 16984975, 16158222
Follows, from another pathway: SLC39A1-4 transports Zn2+ from extracellular region to cytosol; ZIP6 and ZIP14 mediate zinc influx into cells; ZIP7 mediates zinc efflux from the endoplasmic reticulum; ZIP8 mediates zinc influx into cells

Reaction 10: Exocyst complex formation
Equation: EXOC2 [plasma membrane] + EXOC3 [secretory granule membrane] + EXOC8 [plasma membrane] + EXOC4(2-974) [plasma membrane] + EXOC5(1-708) [cytosol] + EXOC6 [plasma membrane] + EXOC1 [plasma membrane] + EXOC7 [plasma membrane] -> Exocyst Complex [plasma membrane]
Where:
  Exocyst Complex = complex of EXOC2, EXOC3, EXOC8, EXOC4(2-974), EXOC5(1-708), EXOC6, EXOC1, EXOC7
PMID: 11493706, 15878854, 16714477

Members (14): Ero1b, Exoc1, Exoc2, Exoc3, Exoc4, Exoc5, Exoc6, Exoc7, Exoc8, Ins1, Ins2, P4hb, Slc30a5, Slc30a8

Name of the pathway: Insulin processing
Reactome R-MMU-264876; GO: insulin processing (GO:0030070)

Parent pathway: Peptide hormone metabolism

PMID: 9631292, 11815463, 16714477, 16549443, 11815450